Organism: Homo sapiens

Components:
- CD68 (Macrosialin, UniProt P34810)
- CD276 (CD276 antigen, UniProt Q5ZPR3)

hu.MAP: huMAP3_13596.1
Evidence: machine learning method evidence used in automatic assertion (ECO:0008004)

Complex: Predicted complex CD276-CD68
Complex Portal accession: CPX-15401